One subsystem of Gut microbiome atlas model msp_0547, a genome-scale metabolic model of unclassified Prevotellaceae (metagenomic species pangenome msp_0547): 16 reactions.
The model file names no subsystems; reactions are grouped by the subsystem or pathway that their identifiers have in BiGG, VMH, KEGG or MetaCyc, so a group may be only a fragment of its pathway.

reaction | equation | compartment | EC | gene rule | PMID
(R)-Mevalonate:NAD+ oxidoreductase (CoA-acetylating) | 2 NAD + CoA + Mevalonic acid ⇌ 2 NADH + 2 H+ + HMG-CoA | cytosol | 1.1.1.88 | - | -
ATP:(R)-5-phosphomevalonate phosphotransferase | ATP + 5-phosphomevalonate ⇌ ADP + 5-diphosphomevalonate | cytosol | 2.7.4.2 | - | -
ATP:(R)-5-diphosphomevalonate carboxy-lyase (dehydrating) | ATP + 5-diphosphomevalonate → ADP + Phosphate + CO2 + Isopentenyldiphosphate | cytosol | 4.1.1.33 | - | -
Isopentenyl-diphosphate delta3-delta2-isomerase | Isopentenyldiphosphate ⇌ DMAPP | cytosol | 5.3.3.2 | - | -
Dimethylallyl-diphosphate:isopentenyl-diphosphate | Isopentenyldiphosphate + DMAPP → PPi + Geranyldiphosphate | cytosol | 2.5.1.1, 2.5.1.10, 2.5.1.29 | - | -
Geranyl-diphosphate:isopentenyl-diphosphate geranyltrans-transferase | Isopentenyldiphosphate + Geranyldiphosphate → PPi + Farnesyldiphosphate | cytosol | 2.5.1.1, 2.5.1.10, 2.5.1.29 | - | -
trans,trans-Farnesyl-diphosphate:isopentenyl-diphosphate | Isopentenyldiphosphate + Farnesyldiphosphate → PPi + Geranylgeranyl diphosphate | cytosol | 2.5.1.29 | - | -
Hexaprenyl-pyrophosphate-synthase | 3 Isopentenyldiphosphate + Farnesyldiphosphate → 3 PPi + all-trans-Hexaprenyl diphosphate | cytosol | 2.5.1.83 | - | -
di-trans,poly-cis-Decaprenyl-diphosphate:isopentenyl-diphosphate | 7 Isopentenyldiphosphate + trans,trans,cis-Geranylgeranyl diphosphate → 7 PPi + Bactoprenyl diphosphate | cytosol | 2.5.1.31 | - | -
CTP: 2-C-Methyl-D-erythritol 4-phosphate cytidylyltransferase | CTP + 2-C-methyl-D-erythritol4-phosphate ⇌ PPi + 4--cytidine5-diphospho-2-C-methyl-D-erythritol | cytosol | 2.7.7.60 | - | -
ATP: 4-(Cytidine 5'-diphospho)-2-C-methyl-D-erythritol | ATP + 4--cytidine5-diphospho-2-C-methyl-D-erythritol ⇌ ADP + 2-phospho-4--cytidine5-diphospho-2-C-methyl-D-erythritol | cytosol | 2.7.1.148 | - | -
2-Phospho-4-(cytidine 5'-diphospho)-2-C-methyl-D-erythritol | CMP + 2-C-methyl-D-erythritol2-4-cyclodiphosphate → 2-phospho-4--cytidine5-diphospho-2-C-methyl-D-erythritol | cytosol | 4.6.1.12 | - | -
1-Deoxy-D-xylulose-5-phosphate isomeroreductase | NADP + 2-C-methyl-D-erythritol4-phosphate ⇌ NADPH + H+ + 1-deoxy-D-xylulose5-phosphate | cytosol | 1.1.1.267 | - | -
(E)-4-hydroxy-3-methylbut-2-en-1-yl-diphosphate:oxidized ferredoxinoxidoreductase (hydrating) | 2-C-methyl-D-erythritol2-4-cyclodiphosphate + 2 Reducedferredoxin ⇌ H2O + 1-Hydroxy-2-methyl-2-butenyl 4-diphosphate + 2 Oxidizedferredoxin | cytosol | 1.17.7.1 | - | -
isopentenyl-diphosphate:NAD(P)+ oxidoreductase | NADPH + H+ + 1-Hydroxy-2-methyl-2-butenyl 4-diphosphate → H2O + NADP + Isopentenyldiphosphate | cytosol | 1.17.1.2 | - | -
1-hydroxy-2-methyl-2-(E)-butenyl 4-diphosphate reductase (dmpp) | NADH + H+ + 1-Hydroxy-2-methyl-2-butenyl 4-diphosphate → H2O + NAD + DMAPP | cytosol | 1.17.1.2 | - | -

Subsystem: Terpenoid backbone biosynthesis